Base excision repair - Pseudozyma flocculosa
KEGG pathway pfp03410
Organism: Pseudozyma flocculosa (Eukaryotes > Fungi > Basidiomycetes > Ustilaginomycetes)
The steps and any description are KEGG's general ones. This genome's genes are matched to them by orthology.
Class: Genetic Information Processing > Replication and repair

Base excision repair (BER) is the predominant DNA damage repair pathway for the processing of small base lesions, derived from oxidation and alkylation damages. BER is normally defined as DNA repair initiated by lesion-specific DNA glycosylases and completed by either of the two sub-pathways: short-patch BER where only one nucleotide is replaced and long-patch BER where 2-13 nucleotides are replaced. Each sub-pathway of BER relies on the formation of protein complexes that assemble at the site of the DNA lesion and facilitate repair in a coordinated fashion. This process of complex formation appears to provide an increase in specificity and efficiency to the BER pathway, thereby facilitating the maintenance of genome integrity by preventing the accumulation of highly toxic repair intermediates.

## Genes
PFL1_04133: hypothetical protein [K03660; EC 3.2.2.-, 4.2.99.18]
PFL1_03917: hypothetical protein [K03648; EC 3.2.2.27]
PFL1_00745: hypothetical protein [K03575; EC 3.2.2.31]
PFL1_04534: hypothetical protein [K20813; EC 3.2.2.29]
PFL1_02120: hypothetical protein [K10771; EC 3.1.11.2]
PFL1_00302: hypothetical protein [K10771; EC 3.1.11.2]
PFL1_00158: hypothetical protein [K08073; EC 3.1.3.32, 2.7.1.78]
PFL1_01058: hypothetical protein [K10862; EC 3.1.4.-]
PFL1_03844: hypothetical protein [K10863; EC 3.6.1.70, 3.6.1.71, 3.6.1.72]
PFL1_00955: hypothetical protein [K02332; EC 2.7.7.7]
PFL1_00805: hypothetical protein [K02327; EC 2.7.7.7]
PFL1_06386: hypothetical protein [K02328]
PFL1_01285: hypothetical protein [K03504]
PFL1_06180: hypothetical protein [K03505]
PFL1_01099: hypothetical protein [K02324; EC 2.7.7.7]
PFL1_03918: hypothetical protein [K02325; EC 2.7.7.7]
PFL1_03078: hypothetical protein [K03506; EC 2.7.7.7]
PFL1_05323: hypothetical protein [K04802]
PFL1_02233: hypothetical protein [K10754]
PFL1_03501: hypothetical protein [K10755]
PFL1_00654: hypothetical protein [K10755]
PFL1_05078: hypothetical protein [K10756]
PFL1_03795: hypothetical protein [K10756]
PFL1_02515: hypothetical protein [K04799; EC 3.1.-.-]
PFL1_02690: hypothetical protein [K10747; EC 6.5.1.1, 6.5.1.6, 6.5.1.7]
PFL1_06360: hypothetical protein [K01247; EC 3.2.2.21]
